Organism: Homo sapiens
Evidence: text mining, prediction, high-throughput screens or automatic expansion of pathway diagrams; not curated as such by hand

Text-mined or predicted regulation:
- Transcription factors without a cited paper, each regulates transcription of [this gene product]: CBX2, SOX10 [ReMap, DoRothEA confidence D]; CTCF, MITF, STAT1, TFAP2C [PAZAR, DoRothEA confidence D]; HNF4A [JASPAR, PAZAR, DoRothEA confidence C]

Target: CARD14
Identifier: Q9BXL6
Protein name: Caspase recruitment domain-containing protein 14